Pathway: Amino sugar and nucleotide sugar metabolism - Poeciliopsis prolifica (blackstripe livebearer)
KEGG pathway pprl00520
Organism: Poeciliopsis prolifica (blackstripe livebearer) (Eukaryotes > Animals > Fishes > other Teleostei)
Genes are placed on KEGG's reference pathway by orthology. The organism may not use every step.
Class: Metabolism > Carbohydrate metabolism

## UDP-GlcNAc biosynthesis, eukaryotes, Fru-6P => UDP-GlcNAc (module M00892, complete in this genome)
1. D-Fructose 6-phosphate => D-Glucosamine 6-phosphate. L-Glutamine + D-Fructose 6-phosphate <=> L-Glutamate + D-Glucosamine 6-phosphate (R00768, EC 2.6.1.16). Catalysed by glutamine---fructose-6-phosphate transaminase (isomerizing): gfpt1 (129371976), gfpt2 (129362514).
2. D-Glucosamine 6-phosphate => N-Acetyl-D-glucosamine 6-phosphate. Acetyl-CoA + D-Glucosamine 6-phosphate <=> CoA + N-Acetyl-D-glucosamine 6-phosphate (R02058, EC 2.3.1.4). Catalysed by glucosamine-phosphate N-acetyltransferase: gnpnat1 (129364371).
3. N-Acetyl-D-glucosamine 6-phosphate <=> N-Acetyl-alpha-D-glucosamine 1-phosphate (R08193, EC 5.4.2.3). Catalysed by phosphoacetylglucosamine mutase: pgm3 (129369136).
4. N-Acetyl-alpha-D-glucosamine 1-phosphate => UDP-N-acetyl-alpha-D-glucosamine. UTP + N-Acetyl-alpha-D-glucosamine 1-phosphate <=> Diphosphate + UDP-N-acetyl-alpha-D-glucosamine (R00416, EC 2.7.7.23). Catalysed by UDP-N-acetylglucosamine/UDP-N-acetylgalactosamine diphosphorylase: 129354999, uap1 (129376173), 129354281.

## UDP-Glc biosynthesis, Glc => UDP-Glc (module M00549, complete in this genome)
1. alpha-D-Glucose => alpha-D-Glucose 6-phosphate. ATP + alpha-D-Glucose <=> ADP + alpha-D-Glucose 6-phosphate (R01786, EC 2.7.1.1, 2.7.1.2). Catalysed by hexokinase: hk2 (129373065), hkdc1 (129363995), hk1 (129363996), 129370572; glucokinase: gck (129365946).
2. alpha-D-Glucose 6-phosphate <=> D-Glucose 1-phosphate. D-Glucose 1-phosphate <=> alpha-D-Glucose 6-phosphate (R00959, EC 5.4.2.2). Catalysed by phosphoglucomutase: pgm1 (129371853), 129361988.
3. D-Glucose 1-phosphate <=> UDP-glucose. UTP + D-Glucose 1-phosphate <=> Diphosphate + UDP-glucose (R00289, EC 2.7.7.9). Catalysed by UTP--glucose-1-phosphate uridylyltransferase: ugp2b (129359577).

## GDP-Man biosynthesis, Man => GDP-Man (module M01015, complete in this genome)
1. D-Mannose => D-Mannose 6-phosphate. ATP + D-Mannose <=> ADP + D-Mannose 6-phosphate (R01326, EC 2.7.1.1). Catalysed by hexokinase: hk2, hkdc1, hk1, 129370572.
2. D-Mannose 6-phosphate <=> D-Mannose 1-phosphate (R01818, EC 5.4.2.8). Catalysed by phosphomannomutase: 129355561, 129356884, pmm1 (129363365).
3. D-Mannose 1-phosphate <=> GDP-mannose. GTP + D-Mannose 1-phosphate <=> Diphosphate + GDP-mannose (R00885, EC 2.7.7.13). Catalysed by mannose-1-phosphate guanylyltransferase: gmppaa (129361466), gmppb (129372895).

## UDP-Gal biosynthesis, Gal => UDP-Gal (module M00554, complete in this genome)
1. alpha-D-Galactose => alpha-D-Galactose 1-phosphate. ATP + alpha-D-Galactose <=> ADP + alpha-D-Galactose 1-phosphate (R01092, EC 2.7.1.6). Catalysed by galactokinase: galk1 (129355364).
2. alpha-D-Galactose 1-phosphate <=> UDP-alpha-D-galactose. UDP-glucose + alpha-D-Galactose 1-phosphate <=> D-Glucose 1-phosphate + UDP-alpha-D-galactose (R00955, EC 2.7.7.12). Catalysed by UDPglucose--hexose-1-phosphate uridylyltransferase: galt (129366730).

## GDP-L-Fuc biosynthesis, L-Fuc => GDP-L-Fuc (module M01001, complete in this genome)
1. L-Fucose => L-Fucose 1-phosphate. ATP + L-Fucose <=> ADP + L-Fucose 1-phosphate (R03161, EC 2.7.1.52). Catalysed by fucokinase: 129351508.
2. L-Fucose 1-phosphate <=> GDP-L-fucose. GTP + L-Fucose 1-phosphate <=> Diphosphate + GDP-L-fucose (R01951, EC 2.7.7.30). Catalysed by fucose-1-phosphate guanylyltransferase: fpgt (129374534).

## Further reactions
  N-Acetyl-alpha-D-galactosamine 1-phosphate <=> UDP-N-acetyl-D-galactosamine. UTP + N-Acetyl-alpha-D-galactosamine 1-phosphate <=> Diphosphate + UDP-N-acetyl-D-galactosamine (R10183, EC 2.7.7.83). Catalysed by UDP-N-acetylglucosamine/UDP-N-acetylgalactosamine diphosphorylase: 129354999, uap1, 129354281.
  UDP-glucuronate => UDP-D-xylose. UDP-glucuronate <=> UDP-D-xylose + CO2 (R01384, EC 4.1.1.35). Catalysed by UDP-glucuronate decarboxylase: uxs1 (129361264).
  N-Acetyl-D-glucosamine => N-Acetyl-D-glucosamine 6-phosphate. ATP + N-Acetyl-D-glucosamine <=> ADP + N-Acetyl-D-glucosamine 6-phosphate (R01201, EC 2.7.1.59). Catalysed by N-acetylglucosamine kinase: nagk (129373339).
  D-Fructose 6-phosphate <=> D-Mannose 6-phosphate. D-Mannose 6-phosphate <=> D-Fructose 6-phosphate (R00772, EC 5.3.1.8). Catalysed by mannose-6-phosphate isomerase: mpi (129366633).
  UDP-glucose <=> UDP-alpha-D-galactose (R00291, EC 5.1.3.2). Catalysed by UDP-glucose 4-epimerase: gale (129365152).
  D-Glucuronate => D-Glucuronate 1-phosphate. ATP + D-Glucuronate <=> ADP + D-Glucuronate 1-phosphate (R01476, EC 2.7.1.43). Catalysed by glucuronokinase: gkup (129369750).
  D-Glucosamine 6-phosphate => D-Fructose 6-phosphate. D-Glucosamine 6-phosphate + H2O <=> D-Fructose 6-phosphate + Ammonia (R00765, EC 3.5.99.6). Catalysed by glucosamine-6-phosphate deaminase: gnpda1 (129362452), 129365541.
  UDP-N-acetyl-alpha-D-glucosamine => Chitin. UDP-N-acetyl-alpha-D-glucosamine + Chitin <=> UDP + Chitin (R02335, EC 2.4.1.16). Catalysed by chitin synthase: chs1 (129364121), 129375679, 129375916, 129375924.
  Chitin => N-Acetyl-D-glucosamine. Chitin + H2O <=> N-Acetyl-D-glucosamine + Chitin (R01206, EC 3.2.1.14). Catalysed by chitinase: 129358315, chia.1 (129358316), 129370339, 129370340.
  N-Acetyl-D-glucosamine <=> N-Acetyl-D-mannosamine (R01207, EC 5.1.3.8). Catalysed by N-acylglucosamine 2-epimerase: renbp (129371860).
  N-Acetyl-D-mannosamine => N-Acetyl-D-mannosamine 6-phosphate. ATP + N-Acetyl-D-mannosamine <=> ADP + N-Acetyl-D-mannosamine 6-phosphate (R02705, EC 2.7.1.60). Catalysed by bifunctional UDP-N-acetylglucosamine 2-epimerase / N-acetylmannosamine kinase: gne (129367117).
  N-Acetyl-D-glucosamine 6-phosphate => D-Glucosamine 6-phosphate. N-Acetyl-D-glucosamine 6-phosphate + H2O <=> D-Glucosamine 6-phosphate + Acetate (R02059, EC 3.5.1.25). Catalysed by N-acetylglucosamine-6-phosphate deacetylase: amdhd2 (129373975).
  D-Glucosamine => D-Glucosamine 6-phosphate. ATP + D-Glucosamine <=> ADP + D-Glucosamine 6-phosphate (R01961, EC 2.7.1.1). Catalysed by hexokinase: hk2, hkdc1, hk1, 129370572.
  Chitin => Chitobiose. Chitin + H2O <=> Chitobiose + Chitin (R02334, EC 3.2.1.14). Catalysed by chitinase: 129358315, chia.1, 129370339, 129370340.
  Chitobiose => N-Acetyl-D-glucosamine. Chitobiose + H2O <=> 2 N-Acetyl-D-glucosamine (R00022, EC 3.2.1.52). Catalysed by hexosaminidase: hexb (129374261), hexa (129363390).
  alpha-D-Glucose 6-phosphate <=> beta-D-Fructose 6-phosphate (R02740, EC 5.3.1.9). Catalysed by glucose-6-phosphate isomerase: gpib (129364364), gpia (129364903).
  alpha-D-Glucose 6-phosphate <=> D-Fructose 6-phosphate (R13199, EC 5.3.1.9). Catalysed by glucose-6-phosphate isomerase: gpib, gpia.
  GDP-L-fucose <=> GDP-4-dehydro-6-deoxy-D-mannose. GDP-L-fucose + NADP+ <=> GDP-4-dehydro-6-deoxy-D-mannose + NADPH + H+ (R05692, EC 1.1.1.271). Catalysed by GDP-L-fucose synthase: 129372938.
  D-Fructose => D-Fructose 6-phosphate. ATP + D-Fructose <=> ADP + D-Fructose 6-phosphate (R00760, EC 2.7.1.1). Catalysed by hexokinase: hk2, hkdc1, hk1, 129370572.
  N-Acetyl-D-galactosamine => N-Acetyl-alpha-D-galactosamine 1-phosphate. N-Acetyl-D-galactosamine + ATP <=> N-Acetyl-alpha-D-galactosamine 1-phosphate + ADP (R08967, EC 2.7.1.157). Catalysed by N-acetylgalactosamine kinase: galk2 (129358718).

## Other genes on the map
  nansa (129367361): N-acetylneuraminic acid synthase a [K05304; EC 2.5.1.56, 2.5.1.57, 2.5.1.132]
  nanp (129352637): N-acylneuraminate-9-phosphatase [K01097; EC 3.1.3.29]
  npl (129369381): N-acetylneuraminate lyase isoform X1 [K01639; EC 4.1.3.3]
  129379873: LOW QUALITY PROTEIN: N-acylneuraminate cytidylyltransferase-like [K21749; EC 2.7.7.43, 2.7.7.92]
  129356659: LOW QUALITY PROTEIN: N-acylneuraminate cytidylyltransferase-like [K21749; EC 2.7.7.43, 2.7.7.92]
  cmah (129376234): cytidine monophosphate-N-acetylneuraminic acid hydroxylase [K08080; EC 1.14.18.2]
  129361716: NADH-cytochrome b5 reductase 2 [K00326; EC 1.6.2.2]
  129351524: NADH-cytochrome b5 reductase 3 [K00326; EC 1.6.2.2]
  129353766: cytochrome b5 reductase 4 isoform X1 [K00326; EC 1.6.2.2]
  gmds (129372933): GDP-mannose 4,6 dehydratase [K01711; EC 4.2.1.47]

## Compounds on the reference map, across all species
UDP-glucose; D-Glucose; UDP-N-acetyl-alpha-D-glucosamine; UDP-alpha-D-galactose; D-Fructose 6-phosphate; D-Fructose; GDP-mannose; D-Glucose 1-phosphate; CMP-N-acetylneuraminate; N-Acetyl-D-glucosamine; D-Mannose; UDP-glucuronate; D-Xylose; UDP-D-xylose; D-Glucuronate; UDP-N-acetyl-D-galactosamine; D-Arabinose; L-Arabinose; alpha-D-Glucose; N-Acetylneuraminate; D-Mannose 6-phosphate; GDP-L-fucose; D-Glucosamine; D-Galacturonate; D-Glucosamine 6-phosphate; N-Acetyl-D-glucosamine 6-phosphate; GDP-glucose; alpha-D-Galactose 1-phosphate; Chitin; ADP-glucose; CDP-glucose; UDP-D-galacturonate; D-Mannose 1-phosphate; N-Acetyl-D-mannosamine; alpha-D-Glucose 6-phosphate; Pectin; Chitosan; UDP-L-arabinose; GDP-D-mannuronate; alpha-D-Galactose; Ferricytochrome b5; Ferrocytochrome b5; L-Fucose; UDP-N-acetylmuramate; N-Acetyl-D-galactosamine; UDP-N-acetyl-D-mannosamine; CDP-4-dehydro-6-deoxy-D-glucose; GDP-4-dehydro-6-deoxy-D-mannose; UDP-apiose; Chitobiose; CDP-abequose; UDP-L-rhamnose; GDP-L-galactose; 1,4-beta-D-Xylan; Arabinan; N-Acetylmuramate; GDP-6-deoxy-D-talose; L-Fucose 1-phosphate; GDP-6-deoxy-D-mannose; N-Glycoloyl-neuraminate; CDP-3,6-dideoxy-D-glucose; CDP-3,6-dideoxy-D-mannose; CMP-N-glycoloylneuraminate; UDP-alpha-D-galactofuranose; beta-L-Arabinose 1-phosphate; 1-Phospho-alpha-D-galacturonate; UDP-4-dehydro-6-deoxy-D-glucose; N-Acetyl-D-mannosamine 6-phosphate; CDP-4-dehydro-3,6-dideoxy-D-glucose; N-Acetyl-alpha-D-glucosamine 1-phosphate; UDP-N-acetyl-2-amino-2-deoxy-D-glucuronate; UDP-2-acetamido-4-dehydro-2,6-dideoxyglucose; UDP-2-acetamido-4-amino-2,4,6-trideoxy-alpha-D-glucose; UDP-N-acetyl-3-(1-carboxyvinyl)-D-glucosamine; D-Glucuronate 1-phosphate; D-Glucosaminide; alpha-D-Glucosamine 1-phosphate; UDP-N-acetyl-D-mannosaminouronate; N-Acetylneuraminate 9-phosphate; D-Galactosamine 6-phosphate; UDP-6-sulfoquinovose; UDP-N-acetyl-D-galactosaminuronic acid; GDP-L-gulose; UDP-L-Ara4N; UDP-L-Ara4FN; UDP-L-Ara4O; Undecaprenyl phosphate alpha-L-Ara4FN; Undecaprenyl phosphate alpha-L-Ara4N; alpha-D-Arabinopyranose 1-phosphate; N-Acetylmuramic acid 6-phosphate; GDP-D-arabinopyranose; CDP-4-dehydro-3,6-dideoxy-D-glucose epimer; CDP-ascarylose; UDP-4-keto-rhamnose; N-Acetyl-alpha-D-galactosamine 1-phosphate; UDP-L-arabinofuranose; UDP-2,3-diacetamido-2,3-dideoxy-alpha-D-glucuronate; UDP-2,3-diacetamido-2,3-dideoxy-alpha-D-mannuronate; 1,6-Anhydro-N-acetyl-beta-muramate; UDP-2-acetamido-2,6-dideoxy-beta-L-arabino-hexos-4-ulose; UDP-4-amino-4,6-dideoxy-N-acetyl-beta-L-altrosamine; UDP-2,4-bis(acetamido)-2,4,6-trideoxy-beta-L-altropyranose; 2,4-Bis(acetamido)-2,4,6-trideoxy-beta-L-altropyranose; Pseudaminic acid; CMP-pseudaminic acid; UDP-N,N'-diacetylbacillosamine; UDP-2-acetamido-3-amino-2,3-dideoxy-alpha-D-glucuronate; UDP-2-acetamido-2-deoxy-alpha-D-ribo-hex-3-uluronate; N,N'-Diacetyllegionaminate; CMP-N,N'-diacetyllegionaminate; 2,4-Diacetamido-2,4,6-trideoxy-D-mannopyranose; GDP-4-amino-4,6-dideoxy-alpha-D-mannose; GDP-4-acetamido-4,6-dideoxy-alpha-D-mannose; 3-Deoxy-D-glycero-D-galacto-non-2-ulopyranosonate; N-Acetylmuramic acid alpha-1-phosphate; 3-Deoxy-D-glycero-D-galacto-non-2-ulopyranosonate 9-phosphate; CMP-3-deoxy-D-glycero-D-galacto-non-2-ulopyranosonate; alpha-D-Galactosamine 1-phosphate

## Modules complete in this genome
  UDP-Glc biosynthesis, Glc => UDP-Glc (M00549)
  UDP-Gal biosynthesis, Gal => UDP-Gal (M00554)
  UDP-GlcNAc biosynthesis, eukaryotes, Fru-6P => UDP-GlcNAc (M00892)
  UDP-GlcNAc biosynthesis, GlcNAc => UDP-GlcNAc (M01003)
  GDP-Man biosynthesis, Man => GDP-Man (M01015)
  GDP-L-Fuc biosynthesis, L-Fuc => GDP-L-Fuc (M01001)
  GDP-Man biosynthesis, Fru-6P => GDP-Man (M01000)

## Related pathways
  Glycolysis / Gluconeogenesis; Pentose and glucuronate interconversions; Fructose and mannose metabolism; Galactose metabolism; Ascorbate and aldarate metabolism; Starch and sucrose metabolism; N-Glycan biosynthesis; Neomycin, kanamycin and gentamicin biosynthesis
